# Integrated stress response (ISR) signaling pathway - Cyprinodon tularosa (White Sands pupfish)
KEGG pathway ctul04156
Organism: Cyprinodon tularosa (White Sands pupfish) (Eukaryotes > Animals > Fishes > other Teleostei)
Projected from a reference pathway through KEGG orthologs, so not all of it need apply to this organism.
Class: Cellular Processes > Cell growth and death

[Genes]
eif2s1b (119799286): translation initiation factor 2 subunit 1 [K03237]
eif2s2 (119789248): eukaryotic translation initiation factor 2 subunit 2 [K03238]
eif2b1 (119784783): translation initiation factor eIF-2B subunit alpha [K03239]
eif2b5 (119793353): translation initiation factor eIF-2B subunit epsilon [K03240]
eif2b3 (119786185): translation initiation factor eIF-2B subunit gamma [K03241]
eif2s3 (119796071): translation initiation factor 2 subunit 3 [K03242]
eif2b4 (119785124): translation initiation factor eIF-2B subunit delta [K03680]
eif2b2 (119785102): translation initiation factor eIF-2B subunit beta [K03754]
hspa9 (119777825): stress-70 protein, mitochondrial [K04043]
hspd1 (119792026): 60 kDa heat shock protein, mitochondrial [K04077; EC 5.6.1.7]
hsp90aa1.2 (119794779): heat shock protein 90, alpha (cytosolic), class A member 1, tandem duplicate 2 [K04079]
hsp90aa1.1 (119794780): heat shock protein HSP 90-alpha 1 [K04079]
hsp90ab1 (119799283): heat shock protein HSP 90-beta [K04079]
atf4b (119771569): cyclic AMP-dependent transcription factor ATF-4 [K04374]
atf4a (119796308): cyclic AMP-dependent transcription factor ATF-4 [K04374]
ddit3 (119790950): DNA damage-inducible transcript 3 [K04452]
tnfrsfa (119773219): tumor necrosis factor receptor superfamily member 10A/B [K04722]
119791261: tumor necrosis factor receptor superfamily member 10A/B [K04722]
119772148: serine\/threonine-protein phosphatase PP1-beta catalytic subunit [K06269; EC 3.1.3.16]
119775196: serine\/threonine-protein phosphatase PP1-beta catalytic subunit-like [K06269; EC 3.1.3.16]
ppp1caa (119791293): protein phosphatase 1, catalytic subunit, alpha isozyme a [K06269; EC 3.1.3.16]
ppp1cc (119795597): serine/threonine-protein phosphatase PP1-gamma catalytic subunit A [K06269; EC 3.1.3.16]
ppp1cab (119798206): protein phosphatase 1, catalytic subunit, alpha isozyme b [K06269; EC 3.1.3.16]
mtor (119786494): serine/threonine-protein kinase mTOR [K07203; EC 2.7.11.1]
rptor (119779336): regulatory-associated protein of mTOR isoform X1 [K07204]
chac2 (119781894): putative glutathione-specific gamma-glutamylcyclotransferase 2 [K07232; EC 4.3.2.7]
119787559: glutathione-specific gamma-glutamylcyclotransferase 1-like [K07232; EC 4.3.2.7]
chac1 (119788689): glutathione-specific gamma-glutamylcyclotransferase 1 [K07232; EC 4.3.2.7]
mlst8 (119775899): target of rapamycin complex subunit lst8 [K08266]
ddit4 (119774929): DNA damage-inducible transcript 4 protein [K08270]
119788535: DNA damage-inducible transcript 4 protein-like [K08270]
zgc:92606 (119783034): gamma-aminobutyric acid receptor-associated protein-like 1 [K08341]
gabarapa (119783422): GABA(A) receptor-associated protein a [K08341]
gabarapl2 (119784701): gamma-aminobutyric acid receptor-associated protein-like 2 isoform X1 [K08341]
119798260: gamma-aminobutyric acid receptor-associated protein-like 2 [K08341]
lonp1 (119776304): lon protease homolog, mitochondrial [K08675; EC 3.4.21.53]
eif2ak3 (119796208): eukaryotic translation initiation factor 2-alpha kinase 3 [K08860; EC 2.7.11.1]
119795257: activating transcription factor 5 [K09044]
hspa5 (119794535): endoplasmic reticulum chaperone BiP [K09490; EC 5.6.1.10]
telo2 (119793809): telomere length regulation protein TEL2 homolog [K11137]
ASR06_gt06 (26129144): tRNA Met [K14230]
akt1s1 (119791295): uncharacterized protein akt1s1 [K16184]
eif2ak1 (119792864): eukaryotic translation initiation factor 2-alpha kinase 1 isoform X1 [K16194; EC 2.7.11.1]
119782887: interferon-induced, double-stranded RNA-activated protein kinase-like [K16195; EC 2.7.11.1]
119782888: interferon-induced, double-stranded RNA-activated protein kinase-like [K16195; EC 2.7.11.1]
119782913: interferon-induced, double-stranded RNA-activated protein kinase-like [K16195; EC 2.7.11.1]
eif2ak4 (119787531): eIF-2-alpha kinase GCN2 [K16196; EC 2.7.11.1]
ppp1r15b (119789735): protein phosphatase 1 regulatory subunit 15B [K17558]
ppp1r15b (119794292): protein phosphatase 1 regulatory subunit 15B [K17558]
trib3 (119780737): tribbles homolog 3 [K19518]
grb10b (119777078): growth factor receptor-bound protein 10 isoform X1 [K20064]
119792939: growth factor receptor-bound protein 10-like isoform X1 [K20064]
119783772: DEP domain-containing mTOR-interacting protein-like isoform X1 [K20402]
si:dkeyp-97e7.9 (119790288): DEP domain-containing mTOR-interacting protein isoform X1 [K20402]
tti1 (119781561): TELO2-interacting protein 1 homolog [K20403]
fgf21 (119793808): fibroblast growth factor 21 [K22429]
chchd2 (119782814): coiled-coil-helix-coiled-coil-helix domain-containing protein 2 [K22758]
oma1 (119797730): metalloendopeptidase OMA1, mitochondrial [K23010; EC 3.4.24.-]
